L-tryptophan biosynthesis in Asticcacaulis taihuensis

Class: Amino-acid biosynthesis. Proteins placed by automatic annotation (unreviewed entries).

Sub-pathway: L-tryptophan from chorismate
Step 1 of 5: anthranilate synthase (EC 4.1.3.27). Genes: trpE (SAMN02927928_0489, A0A1G4PMJ9)
  chorismate + L-glutamine = anthranilate + pyruvate + L-glutamate + H(+) [RHEA:21732]
Step 2 of 5: anthranilate phosphoribosyltransferase (EC 2.4.2.18). Genes: trpD (SAMN02927928_0492, A0A1G4PMN6)
  N-(5-phospho-beta-D-ribosyl)anthranilate + diphosphate = 5-phospho-alpha-D-ribose 1-diphosphate + anthranilate [RHEA:11768]
Step 3 of 5: phosphoribosylanthranilate isomerase (EC 5.3.1.24). Genes: trpF (SAMN02927928_1910, A0A1G4RGD6)
  N-(5-phospho-beta-D-ribosyl)anthranilate = 1-(2-carboxyphenylamino)-1-deoxy-D-ribulose 5-phosphate [RHEA:21540]
Step 4 of 5: indole-3-glycerol-phosphate synthase (EC 4.1.1.48). Genes: trpC (SAMN02927928_0493, A0A1G4PME7)
  1-(2-carboxyphenylamino)-1-deoxy-D-ribulose 5-phosphate + H(+) = (1S,2R)-1-C-(indol-3-yl)glycerol 3-phosphate + CO2 + H2O [RHEA:23476]
Step 5 of 5: tryptophan synthase (EC 4.2.1.20). Genes: trpA (SAMN02927928_1908, A0A1G4RII0), trpB (SAMN02927928_1909, A0A1G4RIJ0)
  (1S,2R)-1-C-(indol-3-yl)glycerol 3-phosphate + L-serine = D-glyceraldehyde 3-phosphate + L-tryptophan + H2O [RHEA:10532]
